(S)-allantoin degradation in Lentilactobacillus farraginis DSM 18382 = JCM 14108

Class: Nitrogen metabolism. Proteins placed by automatic annotation (unreviewed entries).

Sub-pathway: allantoate from (S)-allantoin
Step 1 of 1: allantoinase (EC 3.5.2.5). Genes: allB (FD41_GL002744, X0PBD4), allB (FD41_GL002353, A0A0R1W3L5), allB (FD41_GL000024, A0A0R1WB49)
  (S)-allantoin + H2O = allantoate + H(+) [RHEA:17029]
